Organism: Glycine max
Source: PlantRegMap
Method: promoter motif matches that lie in conserved elements or pass the FunTFBS conservation filter

Targets with a functional binding site (FunTFBS) (83):
Glyma.14G032400, Glyma.10G101200, Glyma.15G181900, Glyma.19G025900, Glyma.06G047900, Glyma.02G045100, Glyma.02G244600, Glyma.05G063600, Glyma.14G189600, Glyma.13G154400, Glyma.17G235600, Glyma.11G042800, Glyma.16G147800, Glyma.13G362900, Glyma.04G081400, Glyma.11G252000, Glyma.03G145500, Glyma.07G253000, Glyma.01G167100, Glyma.13G341700, Glyma.08G240100, Glyma.16G181500, Glyma.18G002200, Glyma.13G049400, Glyma.13G061800,
Glyma.13G363300, Glyma.14G106200, Glyma.19G019100, Glyma.10G222200, Glyma.17G219700, Glyma.01G014200, Glyma.05G224700, Glyma.02G145300, Glyma.02G278100, Glyma.01G199000, Glyma.13G338800, Glyma.12G064500, Glyma.07G080300, Glyma.06G151200, Glyma.16G020500, Glyma.03G018800, Glyma.18G165200, Glyma.13G287100, Glyma.10G023300, Glyma.19G200000, Glyma.18G188600, Glyma.01G210700, Glyma.05G091600, Glyma.01G206600, Glyma.13G318500,
Glyma.17G145400, Glyma.12G091300, Glyma.17G134300, Glyma.06G083100, Glyma.15G098100, Glyma.19G148700, Glyma.16G220600, Glyma.02G222700, Glyma.02G150700, Glyma.11G087700, Glyma.06G155300, Glyma.08G179400, Glyma.03G059600, Glyma.17G146200, Glyma.15G074000, Glyma.19G260400, Glyma.02G001800, Glyma.15G219200, Glyma.18G135000, Glyma.12G014900, Glyma.13G103000, Glyma.02G066700, Glyma.05G064400, Glyma.16G083900, Glyma.11G242100,
Glyma.02G250200, Glyma.20G159200, Glyma.16G075400, Glyma.07G034500, Glyma.08G031500, Glyma.13G091300, Glyma.13G129100, Glyma.14G181800

Targets with a motif in a conserved element (579):
Glyma.01G014700, Glyma.01G015500, Glyma.01G043100, Glyma.01G047700, Glyma.01G084900, Glyma.01G119600, Glyma.01G150700, Glyma.01G152400, Glyma.01G152800, Glyma.01G153300, Glyma.01G159500, Glyma.01G168200, Glyma.01G168900, Glyma.01G169000, Glyma.01G177400, Glyma.01G180900, Glyma.01G187600, Glyma.01G195200, Glyma.01G199400, Glyma.01G207600, Glyma.01G215800, Glyma.01G228700, Glyma.01G234300, Glyma.01G237100, Glyma.01G237200,
Glyma.02G009100, Glyma.02G055600, Glyma.02G056600, Glyma.02G058800, Glyma.02G063300, Glyma.02G066800, Glyma.02G067600, Glyma.02G078600, Glyma.02G080700, Glyma.02G094400, Glyma.02G109500, Glyma.02G131300, Glyma.02G142100, Glyma.02G147100, Glyma.02G159400, Glyma.02G160800, Glyma.02G166000, Glyma.02G166400, Glyma.02G171900, Glyma.02G178700, Glyma.02G215300, Glyma.02G237000, Glyma.02G251200, Glyma.02G261700, Glyma.02G269400,
Glyma.02G303800, Glyma.02G306000, Glyma.03G003800, Glyma.03G004300, Glyma.03G010700, Glyma.03G017100, Glyma.03G041300, Glyma.03G056000, Glyma.03G105800, Glyma.03G109100, Glyma.03G135800, Glyma.03G143900, Glyma.03G145800, Glyma.03G150300, Glyma.03G154200, Glyma.03G162500, Glyma.03G181100, Glyma.03G195800, Glyma.03G216700, Glyma.03G218400, Glyma.03G222200, Glyma.03G226900, Glyma.03G240000, Glyma.03G240700, Glyma.03G255000,
Glyma.04G016400, Glyma.04G020600, Glyma.04G022800, Glyma.04G023600, Glyma.04G025200, Glyma.04G034400, Glyma.04G054600, Glyma.04G057700, Glyma.04G060800, Glyma.04G072700, Glyma.04G077300, Glyma.04G092700, Glyma.04G107200, Glyma.04G124300, Glyma.04G137600, Glyma.04G141200, Glyma.04G141400, Glyma.04G142700, Glyma.04G145000, Glyma.04G161600, Glyma.04G164300, Glyma.04G168700, Glyma.04G172300, Glyma.04G208300, Glyma.04G211800,
Glyma.04G224600, Glyma.04G238000, Glyma.04G240600, Glyma.04G246600, Glyma.04G247900, Glyma.04G251700, Glyma.05G004300, Glyma.05G009900, Glyma.05G022700, Glyma.05G049300, Glyma.05G049900, Glyma.05G053900, Glyma.05G070700, Glyma.05G098400, Glyma.05G112100, Glyma.05G123300, Glyma.05G127100, Glyma.05G139900, Glyma.05G150200, Glyma.05G184400, Glyma.05G189600, Glyma.05G192700, Glyma.05G212100, Glyma.05G220800, Glyma.05G231600,
Glyma.05G235500, Glyma.06G001000, Glyma.06G005400, Glyma.06G011300, Glyma.06G020700, Glyma.06G023600, Glyma.06G029300, Glyma.06G045400, Glyma.06G058400, Glyma.06G059600, Glyma.06G061400, Glyma.06G078400, Glyma.06G083000, Glyma.06G100000, Glyma.06G114800, Glyma.06G116100, Glyma.06G125900, Glyma.06G127200, Glyma.06G132200, Glyma.06G154500, Glyma.06G201200, Glyma.06G204200, Glyma.06G237200, Glyma.06G237400, Glyma.06G243500,
Glyma.06G264500, Glyma.06G275600, Glyma.06G284900, Glyma.06G290200, Glyma.06G291900, Glyma.06G297500, Glyma.06G305300, Glyma.06G314300, Glyma.07G013100, Glyma.07G016900, Glyma.07G021200, Glyma.07G021300, Glyma.07G029500, Glyma.07G032400, Glyma.07G048300, Glyma.07G048500, Glyma.07G056500, Glyma.07G064700, Glyma.07G071800, Glyma.07G108900, Glyma.07G116300, Glyma.07G122500, Glyma.07G133800, Glyma.07G210600, Glyma.07G217400,
Glyma.07G217600, Glyma.07G217700, Glyma.07G219200, Glyma.07G237200, Glyma.07G270900, Glyma.07G272900, Glyma.08G000800, Glyma.08G023800, Glyma.08G028800, Glyma.08G042700, Glyma.08G043000, Glyma.08G062000, Glyma.08G078300, Glyma.08G095200, Glyma.08G107100, Glyma.08G122500, Glyma.08G142300, Glyma.08G173700, Glyma.08G202200, Glyma.08G214000, Glyma.08G214500, Glyma.08G220500, Glyma.08G220600, Glyma.08G247300, Glyma.08G252900,
Glyma.08G258700, Glyma.08G259300, Glyma.08G265900, Glyma.08G279800, Glyma.08G283700, Glyma.08G284600, Glyma.08G285800, Glyma.08G289300, Glyma.08G297400, Glyma.08G300200, Glyma.08G301000, Glyma.08G320400, Glyma.08G324400, Glyma.08G329300, Glyma.08G359500, Glyma.09G021400, Glyma.09G068000, Glyma.09G079600, Glyma.09G081400, Glyma.09G088300, Glyma.09G109700, Glyma.09G110100, Glyma.09G112600, Glyma.09G123600, Glyma.09G148600,
Glyma.09G156200, Glyma.09G161700, Glyma.09G164300, Glyma.09G185500, Glyma.09G187300, Glyma.09G200000, Glyma.09G207400, Glyma.09G218000, Glyma.09G218600, Glyma.09G232100, Glyma.09G244000, Glyma.09G252600, Glyma.09G258400, Glyma.09G272800, Glyma.09G283700, Glyma.09G285600, Glyma.10G015400, Glyma.10G021500, Glyma.10G023900, Glyma.10G026800, Glyma.10G027000, Glyma.10G036600, Glyma.10G053800, Glyma.10G073700, Glyma.10G087200,
Glyma.10G096200, Glyma.10G117900, Glyma.10G125000, Glyma.10G126900, Glyma.10G144000, Glyma.10G156600, Glyma.10G177200, Glyma.10G184900, Glyma.10G196500, Glyma.10G197000, Glyma.10G199600, Glyma.10G205900, Glyma.10G235100, Glyma.10G237900, Glyma.10G240700, Glyma.10G245000, Glyma.10G252500, Glyma.10G272100, Glyma.10G275400, Glyma.10G276300, Glyma.11G004400, Glyma.11G004500, Glyma.11G026100, Glyma.11G026600, Glyma.11G042500,
Glyma.11G054600, Glyma.11G055800, Glyma.11G057100, Glyma.11G058200, Glyma.11G058700, Glyma.11G065000, Glyma.11G074400, Glyma.11G075100, Glyma.11G093200, Glyma.11G109800, Glyma.11G142200, Glyma.11G154700, Glyma.11G224800, Glyma.11G233500, Glyma.12G002000, Glyma.12G004400, Glyma.12G004500, Glyma.12G038600, Glyma.12G054900, Glyma.12G070400, Glyma.12G099200, Glyma.12G107500, Glyma.12G114300, Glyma.12G116100, Glyma.12G116800,
Glyma.12G121000, Glyma.12G123900, Glyma.12G129800, Glyma.12G130000, Glyma.12G133200, Glyma.12G153700, Glyma.12G169900, Glyma.12G180800, Glyma.12G195500, Glyma.12G201300, Glyma.12G204300, Glyma.12G207000, Glyma.12G207100, Glyma.12G208400, Glyma.12G212500, Glyma.12G223100, Glyma.13G012000, Glyma.13G013200, Glyma.13G013300, Glyma.13G013400, Glyma.13G014000, Glyma.13G014300, Glyma.13G014400, Glyma.13G014800, Glyma.13G014900,
Glyma.13G015100, Glyma.13G015200, Glyma.13G015300, Glyma.13G015400, Glyma.13G015800, Glyma.13G015900, Glyma.13G016000, Glyma.13G016200, Glyma.13G016500, Glyma.13G016600, Glyma.13G016800, Glyma.13G016900, Glyma.13G017000, Glyma.13G017100, Glyma.13G017200, Glyma.13G017400, Glyma.13G017500, Glyma.13G017600, Glyma.13G017700, Glyma.13G017800, Glyma.13G017900, Glyma.13G018000, Glyma.13G018200, Glyma.13G018300, Glyma.13G018400,
Glyma.13G018500, Glyma.13G018600, Glyma.13G018800, Glyma.13G018900, Glyma.13G019000, Glyma.13G019100, Glyma.13G019200, Glyma.13G019300, Glyma.13G019500, Glyma.13G019600, Glyma.13G019700, Glyma.13G019800, Glyma.13G020200, Glyma.13G020500, Glyma.13G020600, Glyma.13G020700, Glyma.13G021000, Glyma.13G021300, Glyma.13G021400, Glyma.13G022200, Glyma.13G022300, Glyma.13G022400, Glyma.13G022600, Glyma.13G022800, Glyma.13G022900,
Glyma.13G023000, Glyma.13G023100, Glyma.13G023400, Glyma.13G023500, Glyma.13G024200, Glyma.13G030600, Glyma.13G031500, Glyma.13G049700, Glyma.13G050300, Glyma.13G067900, Glyma.13G069900, Glyma.13G078300, Glyma.13G087200, Glyma.13G097700, Glyma.13G100800, Glyma.13G107900, Glyma.13G110900, Glyma.13G114800, Glyma.13G118400, Glyma.13G119400, Glyma.13G129600, Glyma.13G140900, Glyma.13G195300, Glyma.13G207800, Glyma.13G209100,
Glyma.13G214600, Glyma.13G219100, Glyma.13G228300, Glyma.13G237700, Glyma.13G240100, Glyma.13G240300, Glyma.13G253900, Glyma.13G255200, Glyma.13G272500, Glyma.13G277600, Glyma.13G278400, Glyma.13G292800, Glyma.13G299200, Glyma.13G328300, Glyma.13G344000, Glyma.13G358700, Glyma.13G370700, Glyma.13G371400, Glyma.14G007000, Glyma.14G010000, Glyma.14G051200, Glyma.14G055200, Glyma.14G056200, Glyma.14G069700, Glyma.14G084600,
Glyma.14G090100, Glyma.14G107400, Glyma.14G135800, Glyma.14G154200, Glyma.14G172300, Glyma.14G178000, Glyma.14G188600, Glyma.14G214500, Glyma.14G219900, Glyma.14G222300, Glyma.15G002300, Glyma.15G002900, Glyma.15G006300, Glyma.15G015300, Glyma.15G045500, Glyma.15G052800, Glyma.15G061000, Glyma.15G084200, Glyma.15G088300, Glyma.15G093100, Glyma.15G111000, Glyma.15G115800, Glyma.15G126900, Glyma.15G127700, Glyma.15G154300,
Glyma.15G165900, Glyma.15G166600, Glyma.15G183700, Glyma.15G186500, Glyma.15G224600, Glyma.15G232200, Glyma.15G237600, Glyma.15G243000, Glyma.16G010000, Glyma.16G031300, Glyma.16G035100, Glyma.16G068700, Glyma.16G076600, Glyma.16G085600, Glyma.16G097500, Glyma.16G100100, Glyma.16G108500, Glyma.16G109300, Glyma.16G116400, Glyma.16G139400, Glyma.16G140000, Glyma.16G141500, Glyma.16G143300, Glyma.16G161500, Glyma.16G200300,
Glyma.16G206900, Glyma.16G212800, Glyma.17G013200, Glyma.17G013700, Glyma.17G036500, Glyma.17G037400, Glyma.17G040800, Glyma.17G045200, Glyma.17G048600, Glyma.17G053000, Glyma.17G073300, Glyma.17G076100, Glyma.17G076900, Glyma.17G082200, Glyma.17G090900, Glyma.17G093500, Glyma.17G131200, Glyma.17G131900, Glyma.17G132700, Glyma.17G136300, Glyma.17G143600, Glyma.17G153400, Glyma.17G163000, Glyma.17G173000, Glyma.17G179600,
Glyma.17G199500, Glyma.17G201600, Glyma.17G203300, Glyma.17G209300, Glyma.17G212100, Glyma.17G237600, Glyma.17G238700, Glyma.17G240300, Glyma.17G240400, Glyma.17G258900, Glyma.18G023500, Glyma.18G033300, Glyma.18G039200, Glyma.18G040700, Glyma.18G076100, Glyma.18G078800, Glyma.18G091900, Glyma.18G121400, Glyma.18G124500, Glyma.18G139000, Glyma.18G142500, Glyma.18G146700, Glyma.18G167300, Glyma.18G216300, Glyma.18G219100,
Glyma.18G234300, Glyma.18G238300, Glyma.18G240100, Glyma.18G249500, Glyma.18G251800, Glyma.18G273800, Glyma.18G275600, Glyma.18G290500, Glyma.19G004800, Glyma.19G006500, Glyma.19G013000, Glyma.19G016100, Glyma.19G044300, Glyma.19G044700, Glyma.19G069800, Glyma.19G097400, Glyma.19G109400, Glyma.19G118500, Glyma.19G122200, Glyma.19G137800, Glyma.19G149000, Glyma.19G156700, Glyma.19G163600, Glyma.19G182100, Glyma.19G211700,
Glyma.19G223800, Glyma.19G224200, Glyma.19G238000, Glyma.20G017400, Glyma.20G064500, Glyma.20G077300, Glyma.20G077700, Glyma.20G078200, Glyma.20G103400, Glyma.20G107000, Glyma.20G131700, Glyma.20G149600, Glyma.20G156700, Glyma.20G158900, Glyma.20G171300, Glyma.20G179200, Glyma.20G180800, Glyma.20G181000, Glyma.20G183700, Glyma.20G184500, Glyma.20G189500, Glyma.20G193700, Glyma.20G196600, Glyma.20G200100, Glyma.20G216100,
Glyma.20G230600, Glyma.20G231800, Glyma.20G239100, Glyma.U034200

Regulon: Glyma.08G346300 targets
